Peptidyl-diphthamide biosynthesis in Picea sitchensis

Class: Protein modification. Proteins placed by automatic annotation (unreviewed entries).

Member: diphthine methyl ester synthase (EC 2.1.1.314). Genes: D5ADY9
  2-[(3S)-amino-3-carboxypropyl]-L-histidyl-[translation elongation factor 2] + 4 S-adenosyl-L-methionine = diphthine methyl ester-[translation elongation factor 2] + 4 S-adenosyl-L-homocysteine + 3 H(+) [RHEA:42652]
